Organism: Acinetobacter rongchengensis. Proteins placed by automatic annotation (unreviewed entries).

Sub-pathway: (S)-malate from isocitrate
Step 2 of 2: malate synthase (EC 2.3.3.9). Genes: glcB (D7V20_01165, A0A3A8FDC6)
  glyoxylate + acetyl-CoA + H2O = (S)-malate + CoA + H(+) [RHEA:18181]

Pathway: glyoxylate cycle (carbohydrate metabolism) in Acinetobacter rongchengensis.
